Fructose and mannose metabolism - Pseudomonas marginalis
KEGG pathway pmab00051
Organism: Pseudomonas marginalis (Prokaryotes > Bacteria > other Gammaproteobacteria > Pseudomonas)
Derived from the reference map by orthology, which does not show that the pathway is active here.
Only part of this genome's gene assignments is listed here.
Class: Metabolism > Carbohydrate metabolism

## Reactions
  D-Mannose 1-phosphate => GDP-mannose. GTP + D-Mannose 1-phosphate <=> Diphosphate + GDP-mannose (R00885, EC 2.7.7.13). Catalysed by mannose-1-phosphate guanylyltransferase: U0037_18315.
  GDP-mannose => GDP-4-dehydro-6-deoxy-D-mannose. GDP-mannose <=> GDP-4-dehydro-6-deoxy-D-mannose + H2O (R00888, EC 4.2.1.47). Catalysed by GDPmannose 4,6-dehydratase: gmd (U0037_18335).
  D-Fructose 1,6-bisphosphate <=> D-Glyceraldehyde 3-phosphate. D-Fructose 1,6-bisphosphate <=> Glycerone phosphate + D-Glyceraldehyde 3-phosphate (R01068, EC 4.1.2.13). Catalysed by fructose-bisphosphate aldolase, class II: fba (U0037_28660).
  D-Glyceraldehyde 3-phosphate <=> Glycerone phosphate (R01015, EC 5.3.1.1). Catalysed by triosephosphate isomerase (TIM): tpiA (U0037_26385).
  D-Fructose 1-phosphate <=> Glycerone phosphate + D-Glyceraldehyde (R02568, EC 4.1.2.13). Catalysed by fructose-bisphosphate aldolase, class II: fba.
  D-Fructose 1-phosphate => D-Fructose 1,6-bisphosphate. ATP + D-Fructose 1-phosphate <=> ADP + D-Fructose 1,6-bisphosphate (R13203, EC 2.7.1.56). Catalysed by 1-phosphofructokinase: pfkB (U0037_04070).
  GDP-D-mannuronate => (beta-D-Mannuronate)n. GDP-D-mannuronate + (beta-D-Mannuronate)n <=> (beta-D-Mannuronate)n + GDP (R08692, EC 2.4.1.33). Catalysed by mannuronan synthase: alg8 (U0037_04975).
  (beta-D-Mannuronate)n <=> (Alginate)n (R08693, EC 5.1.3.37). Catalysed by mannuronan 5-epimerase: algG (U0037_04955).
  alpha-D-Glucose <=> D-Fructose (R00878, EC 5.3.1.5). Catalysed by xylose isomerase: xylA (U0037_11560).
